tRNA modification in gamma proteobacterium SS-5

Genome GCA_009497875.2 (Gammaproteobacteria); 41 of 67 orthologous groups present.

- DusA, tRNA-dihydrouridine synthase (COG0042; EC 1.3.1.91): D5125_00050 (QFY87997.1, 343 aa), D5125_06420 (QFY89142.1, 324 aa)
- MiaA, tRNA A37 N6-isopentenylltransferase MiaA (COG0324; EC 2.5.1.75): D5125_04920 (QFY88869.1, 310 aa)
- MiaB, tRNA A37 methylthiotransferase MiaB (COG0621; EC 2.8.4.3): D5125_01150 (QFY88192.1, 429 aa), D5125_03585 (QFY88637.1, 439 aa), D5125_13335 (QFY90384.1, 441 aa)
- TsaB, tRNA A37 threonylcarbamoyladenosine modification protein TsaB (COG1214): D5125_13290 (QFY90377.1, 226 aa)
- TsaC, tRNA A37 threonylcarbamoyladenosine synthetase subunit TsaC/SUA5/YrdC (COG0009; EC 2.7.7.87): D5125_09430 (QFY89689.1, 183 aa), D5125_10740 (QFY89930.2, 170 aa), D5125_10825 (QFY89944.2, 209 aa)
- TsaD, tRNA A37 threonylcarbamoyltransferase TsaD (COG0533; EC 2.3.1.234): D5125_01000 (QFY88165.1, 352 aa)
- TsaE, tRNA A37 threonylcarbamoyladenosine biosynthesis protein TsaE (COG0802): D5125_15465 (QFY90746.1, 170 aa)
- TcdA, tRNA A37 threonylcarbamoyladenosine dehydratase (COG1179): D5125_07845 (QFY89409.1, 261 aa)
- TrmB, tRNA G46 N7-methylase TrmB (COG0220; EC 2.1.1.33): D5125_16430 (QFY90917.1, 232 aa)
- TrmD, tRNA G37 N-methylase TrmD (COG0336; EC 2.1.1.228): D5125_08840 (QFY89583.1, 252 aa)
- MnmA, tRNA U34 2-thiouridine synthase MnmA/TrmU, contains the PP-loop ATPase domain (COG0482; EC 2.8.1.13): D5125_00065 (QFY88000.1, 366 aa), D5125_07345 (QFY89315.1, 345 aa)
- MnmE, tRNA U34 5-carboxymethylaminomethyl modifying GTPase MnmE/TrmE (COG0486): D5125_07290 (QFY89304.1, 461 aa), D5125_09535 (QFY89710.1, 580 aa)
- MnmG, tRNA U34 5-carboxymethylaminomethyl modifying enzyme MnmG/GidA (COG0445): D5125_07270 (QFY89300.1, 626 aa)
- PcnB, tRNA nucleotidyltransferase/poly(A) polymerase (COG0617; EC 2.7.7.72): D5125_07710 (QFY89384.1, 441 aa), D5125_11205 (QFY90007.1, 405 aa)
- QueA, S-adenosylmethionine:tRNA-ribosyltransferase-isomerase (queuine synthetase) (COG0809; EC 2.4.99.17): D5125_02485 (QFY88439.1, 341 aa)
- QueC, 7-cyano-7-deazaguanine synthase (queuosine biosynthesis) (COG0603; EC 6.3.4.20): D5125_00840 (QFY88143.1, 239 aa)
- QueD, 6-pyruvoyl-tetrahydropterin synthase (COG0720; EC 4.1.2.50): D5125_06410 (QFY89140.1, 287 aa)
- QueE, 7-carboxy-7-deazaguanine synthase NrdG/QueE (COG0602; EC:4.3.99.3): D5125_00835 (QFY88142.1, 214 aa)
- QueFC, NADPH-dependent 7-cyano-7-deazaguanine reductase QueF, C-terminal domain (COG0780; EC 1.7.1.13): D5125_09615 (QFY89725.1, 139 aa)
- QueG, Epoxyqueuosine reductase QueG (queuosine biosynthesis) (COG1600; EC 1.17.99.6): D5125_16495 (QFY90928.1, 352 aa)
- Gcd14, tRNA A58 N-methylase Trm61 (COG2519; EC 2.1.1.220): D5125_02335 (QFY88412.2, 187 aa), D5125_03815 (QFY88677.1, 364 aa)
- SpoU, tRNA G18 (ribose-2'-O)-methylase SpoU (COG0566; EC 2.1.1.34): D5125_14560 (QFY90594.1, 249 aa)
- TadA, tRNA(Arg) A34 adenosine deaminase TadA (COG0590; EC 3.5.4.33): D5125_12070 (QFY91148.1, 151 aa)
- RluF, tRNA(Tyr)-35 pseudouridylate synthase RluF (COG1187): D5125_16815 (QFY90987.1, 254 aa)
- Tgt, Queuine/archaeosine tRNA-ribosyltransferase (COG0343; EC 2.4.2.29): D5125_02480 (QFY88438.1, 366 aa)
- TilS, tRNA(Ile)-lysidine synthase TilS/MesJ or tRNA-C32 2-thiocytidine synthase TtcA (COG0037; EC 6.3.4.19;EC 2.8.1.-): D5125_05710 (QFY89013.1, 228 aa), D5125_12515 (QFY90238.1, 462 aa)
- TmcA, tRNA(Met) C34 N-acetyltransferase TmcA (COG1444; EC 2.3.1.193): D5125_08095 (QFY89450.1, 677 aa)
- Trm4, tRNA-C34 or C48 C5-methylase Trm4/Trm9 (COG0144; EC:2.1.1.229;EC 2.1.1.-): D5125_11625 (QFY90079.1, 436 aa)
- Trm7, tRNA-C32/G34 (ribose-2'-O)-methylase Trm7 (COG0293; EC 2.1.1.205): D5125_01500 (QFY88256.1, 211 aa)
- TrmA, tRNA/tmRNA/rRNA uracil-C5-methylase, TrmA/RlmC/RlmD family (COG2265; EC 2.1.1.35;EC 2.1.1.189;EC 2.1.1.190): D5125_16075 (QFY90851.1, 445 aa)
- TrmJ, tRNA-C32,U32 (ribose-2'-O)-methylase TrmJ or a related methyltransferase (COG0565; EC 2.1.1.200): D5125_05230 (QFY88926.1, 243 aa)
- Dcm, tRNA-C38 C5-methylase DNMT2/TRDMT1 (COG0270; EC 2.1.1.204): D5125_07860 (QFY89411.1, 373 aa), D5125_08235 (QFY89476.1, 319 aa), D5125_09550 (QFY89713.1, 384 aa), D5125_10855 (QFY89949.1, 139 aa)
- CmoM, tRNA-U34 5-carboxymethoxyuridine methylase CmoM (COG2227; EC:2.1.1.-): D5125_03840 (QFY88682.1, 342 aa), D5125_04285 (QFY88756.2, 202 aa), D5125_04965 (QFY88878.1, 718 aa), D5125_05095 (QFY88901.1, 240 aa), D5125_05550 (QFY88981.2, 383 aa), D5125_05615 (QFY88994.2, 278 aa), D5125_13255 (QFY91161.1, 241 aa), D5125_15045 (QFY90677.1, 248 aa), D5125_15090 (QFY90686.2, 67 aa), D5125_15240 (QFY90711.1, 3251 aa)
- TapT, tRNA-U47 aminocarboxypropyltransferase TapT (COG1187; EC:2.5.1.25): D5125_16815 (QFY90987.1, 254 aa)
- TrmL, tRNA(Leu) C34 or U34 (ribose-2'-O)-methylase TrmL, contains SPOUT domain (COG0219; EC 2.1.1.207): D5125_08900 (QFY89593.1, 158 aa)
- TrmN6, tRNA1(Val) A37 N6-methylase TrmN6 (COG4123; EC 2.1.1.223): D5125_03415 (QFY88605.1, 508 aa), D5125_12470 (QFY90229.1, 494 aa)
- TrmO, tRNA (Thr-GGU) A37 N6-methylase (COG1720; EC 2.1.1.-): D5125_02425 (QFY88427.1, 237 aa)
- TrmR, tRNA 5-hydroxyU34 O-methylase TrmR/YrrM (COG4122; EC 2.1.1.-): D5125_13445 (QFY90406.1, 201 aa)
- TruA, tRNA-U38,U39,U40 pseudouridine synthase TruA (COG0101; EC 5.4.99.12): D5125_12865 (QFY90305.1, 260 aa)
- TruB, tRNA-U55 pseudouridine synthase TruB (COG0130; EC 5.4.99.25): D5125_10765 (QFY89934.1, 306 aa)
- TruD, tRNA(Glu) U13 pseudouridine synthase TruD (COG0585; EC 5.4.99.27): D5125_16160 (QFY90867.2, 343 aa)
Not found in this genome: MiaE (COG4445), Bud32 (COG3642), Pcc1 (COG2892), Trm11 (COG1041), MnmC (COG4121), CCA1 (COG1746), Cgi121 (COG1617), Pus10 (COG1258), SEN2 (COG1676), SelU (COG2603), Tan1 (COG1818), Thg1 (COG4021), TiaS (COG1571), TmcAL (COG1323), Trl1 (COG5324), Trm5 (COG2520), TrmFO (COG1206), CmoB (COG0500), TrmK (COG2384), TrmY (COG1901), Trm1 (COG1867), Trm10 (COG2419), Trm14 (COG0116), Tyw1 (COG0731), Tyw3 (COG1590),  (COG2117)
